One subsystem of EMBL GEMs Rudaea cellulosilytica DSM 22992, a genome-scale metabolic model of Rudaea cellulosilytica DSM 22992: 6 reactions and 5 genes.
The model file names no subsystems; reactions are grouped by the subsystem or pathway that their identifiers have in BiGG, VMH, KEGG or MetaCyc, so a group may be only a fragment of its pathway.

1. 4 Hydroxyphenylpyruvateoxygen oxidoreductase, EC 1.13.11.27
   3-(4-Hydroxyphenyl)pyruvate + O2 => CO2 + Homogentisate  (cytosol)
   Genes: WP_026292979.1

2. Homogentisateoxygen 1 2 oxidoreductase  decyclizing, EC 1.13.11.5
   O2 + Homogentisate => H+ + 4 Maleylacetoacetate  (cytosol)
   Genes: WP_018971594.1

3. Maleylacetoacetate isomerase, EC 5.2.1.2
   4 Maleylacetoacetate => 4 Fumarylacetoacetate  (cytosol)
   Genes: WP_018972513.1

4. Fumarylacetoacetase, EC 3.7.1.2
   H2O + 4 Fumarylacetoacetate => Acetoacetate + Fumarate + H+  (cytosol)

5. 2-hydroxyhepta-2,4-diene-1,7-dioate isomerase
   2-Hydroxyhepta-2-4-dienedioate <=> 2-Oxohept-3-ene-1,7-dioate  (cytosol)
   Genes: WP_018972402.1 or WP_018972608.1

6. 2-oxo-hept-3-ene-1,7-dioate hydratase, EC 4.2.1.-
   H2O + 2-Oxohept-3-ene-1,7-dioate => 2,4-Dihydroxyhept-2-enedioate  (cytosol)

Genes: WP_026292979.1, WP_018971594.1, WP_018972402.1, WP_018972608.1, WP_018972513.1

Subsystem: Tyrosine metabolism